EMBL GEMs Lactobacillus composti DSM 18527 JCM 14202: Transport
Organism: Lactobacillus composti DSM 18527 JCM 14202
80 reactions and 68 genes.
The model file names no subsystems; reactions are grouped by the subsystem or pathway that their identifiers have in BiGG, VMH, KEGG or MetaCyc, so a group may be only a fragment of its pathway.

1. 2 Phosphoglycolate transport inout via proton symport (2PGLYCt6)
   H+ [extracellular space] + 2-Phosphoglycolate [extracellular space] ⇌ 2-Phosphoglycolate [cytosol] + H+ [cytosol]

2. L arabinitol transport via passive diffusion (ABTt_1)
   L Arabinitol [extracellular space] ⇌ L Arabinitol [cytosol]

3. 4 aminobenzoate extracellular to cytosol (ABZtex)
   4-Aminobenzoate [extracellular space] ⇌ 4-Aminobenzoate [cytosol]

4. Acetoin transport via ABC system (ACTNabc)
   ATP [cytosol] + H2O [cytosol] + R Acetoin [extracellular space] → ADP [cytosol] + H+ [cytosol] + Phosphate [cytosol] + R Acetoin [cytosol]

5. Adenosine transport in via proton symport (ADNt2)
   Adenosine [extracellular space] + H+ [extracellular space] → Adenosine [cytosol] + H+ [cytosol]

6. Agmatine/putrescine antiporter (periplasm) (AGMPTRCtpp)
   Putrescine [cytosol] + Agmatine [periplasm] ⇌ Agmatine [cytosol] + Putrescine [periplasm]
   Genes: WP_035454903.1

7. Arbutin transport via PEPPyr PTS (ARBTpts)
   Phosphoenolpyruvate [cytosol] + Arbutin [extracellular space] → Arbutin 6-phosphate [cytosol] + Pyruvate [cytosol]

8. Cadmium transport out via ABC system (CD2abc1), EC 3.6.3.46
   ATP [cytosol] + Cadmium [cytosol] + H2O [cytosol] → ADP [cytosol] + H+ [cytosol] + Phosphate [cytosol] + Cadmium [extracellular space]
   Genes: WP_016373418.1 or WP_035451226.1 or WP_035454442.1

9. Cadminum transport out via antiport (CD2t4)
   Cadmium [cytosol] + H+ [extracellular space] + Potassium [extracellular space] → H+ [cytosol] + Potassium [cytosol] + Cadmium [extracellular space]
   Genes: WP_035452235.1

10. Citrate transport in via Ca complex (CITt14)
   Calcium [extracellular space] + Citrate [extracellular space] + H+ [extracellular space] → Calcium [cytosol] + Citrate [cytosol] + H+ [cytosol]
   Genes: WP_035451443.1

11. Chloride transport via proton antiport (2:1) (periplasm) (CLt3r_2)
   H+ [cytosol] + 2 Chloride [extracellular space] ⇌ 2 Chloride [cytosol] + H+ [extracellular space]

12. Cobalt transport via ABC system (COabc)
   ATP [cytosol] + H2O [cytosol] + Co2+ [extracellular space] → ADP [cytosol] + Co2+ [cytosol] + H+ [cytosol] + Phosphate [cytosol]
   Genes: WP_035452993.1 and WP_035452995.1 and WP_081763144.1

13. COAt
   CoA [extracellular space] ⇌ CoA [cytosol]

14. Copper export via ATPase (Cut1), EC 3.6.3.4
   ATP [cytosol] + Cu2+ [cytosol] + H2O [cytosol] → ADP [cytosol] + H+ [cytosol] + Phosphate [cytosol] + Cu2+ [extracellular space]
   Genes: WP_035453240.1

15. Diacetyl transport out via proton antiport (DACTt3)
   H+ [extracellular space] + Diacetyl [cytosol] → H+ [cytosol] + Diacetyl [extracellular space]

16. D-alanine transport via proton symport (DALAt2r)
   D-Alanine [extracellular space] + H+ [extracellular space] ⇌ D-Alanine [cytosol] + H+ [cytosol]
   Genes: WP_035450697.1 or WP_035453584.1 or WP_052005082.1

17. Dodecanoate transport via proton symport (DDCAt2pp)
   Dodecanoate (n-C12:0) [periplasm] + H+ [periplasm] → Dodecanoate (n-C12:0) [cytosol] + H+ [cytosol]

18. Dextrin transport in via proton symport (DEXTRINt2)
   H+ [extracellular space] + Dextrin [extracellular space] → H+ [cytosol] + Dextrin [cytosol]

19. Dipeptide transport via ABC system  cgly (DIPEPabc15)
   ATP [cytosol] + H2O [cytosol] + Cys-Gly [extracellular space] → ADP [cytosol] + Cys-Gly [cytosol] + H+ [cytosol] + Phosphate [cytosol]
   Genes: WP_035455349.1 and WP_035455351.1 and WP_035455353.1 and WP_052004967.1

20. D-serine transport via proton symport (DSERt2)
   H+ [extracellular space] + D-Serine [extracellular space] ⇌ H+ [cytosol] + D-Serine [cytosol]
   Genes: WP_035450697.1 or WP_035453584.1 or WP_052005082.1

21. Iron (II) transport via ABC system (FE2abc)
   ATP [cytosol] + H2O [cytosol] + Fe2+ [extracellular space] → ADP [cytosol] + Fe2+ [cytosol] + H+ [cytosol] + Phosphate [cytosol]
   Genes: WP_035452200.1 or WP_035454219.1

22. Iron (III) transport via ABC system (FE3abc), EC 3.6.3.30
   ATP [cytosol] + H2O [cytosol] + Fe3+ [extracellular space] → ADP [cytosol] + Fe3+ [cytosol] + H+ [cytosol] + Phosphate [cytosol]
   Genes: WP_035451076.1 and WP_035454094.1 and WP_035454097.1

23. Folate transport via proton simport (FOLt)
   H+ [extracellular space] + Folate [extracellular space] ⇌ H+ [cytosol] + Folate [cytosol]

24. D-fructose transport via PEP:Pyr PTS (FRUpts)
   Phosphoenolpyruvate [cytosol] + D-Fructose [extracellular space] → D-Fructose 1-phosphate [cytosol] + Pyruvate [cytosol]
   Genes: WP_035454329.1 or (WP_035454331.1 and WP_035454395.1)

25. Glucose-6-phosphate transport via phosphate antiport (G6Pt6_2)
   2 Phosphate [cytosol] + D-Glucose 6-phosphate [extracellular space] → D-Glucose 6-phosphate [cytosol] + 2 Phosphate [extracellular space]
   Genes: WP_035451515.1

26. Galactarate transport in via proton symport (GALCTRt2)
   H+ [extracellular space] + D Galactarate [extracellular space] → H+ [cytosol] + D Galactarate [cytosol]

27. Galactitol transport via PEP:Pyr PTS (GALTpts)
   Phosphoenolpyruvate [cytosol] + Galactitol [extracellular space] → Galactitol 1-phosphate [cytosol] + Pyruvate [cytosol]

28. D-galacturonate transport via proton symport, reversible (GALURt2r)
   D-Galacturonate [extracellular space] + H+ [extracellular space] ⇌ D-Galacturonate [cytosol] + H+ [cytosol]
   Genes: WP_035451167.1

29. D-glucose transport via ABC system (GLCabc), EC 3.6.3.17
   ATP [cytosol] + H2O [cytosol] + D-Glucose [extracellular space] → ADP [cytosol] + D-Glucose [cytosol] + H+ [cytosol] + Phosphate [cytosol]
   Genes: WP_035452546.1 and WP_035452635.1 and WP_035452636.1

30. D gluconate transport via proton symport (GLCNt2ir)
   H+ [extracellular space] + D Gluconate [extracellular space] → H+ [cytosol] + D Gluconate [cytosol]
   Genes: WP_035452484.1

31. D-gluconate transport via proton symport, reversible (GLCNt2r)
   D-Gluconate [extracellular space] + H+ [extracellular space] ⇌ D-Gluconate [cytosol] + H+ [cytosol]
   Genes: WP_035452484.1

32. D-glucuronate transport via proton symport, reversible (GLCURt2r)
   D-Glucuronate [extracellular space] + H+ [extracellular space] ⇌ D-Glucuronate [cytosol] + H+ [cytosol]
   Genes: WP_035451167.1

33. L-glutamine transport via ABC system (GLNabc), EC 3.6.3.21
   ATP [cytosol] + H2O [cytosol] + L-Glutamine [extracellular space] → ADP [cytosol] + L-Glutamine [cytosol] + H+ [cytosol] + Phosphate [cytosol]
   Genes: (WP_035453259.1 and WP_035453260.1 and WP_035453262.1) or (WP_035453295.1 and WP_035453297.1 and WP_035453300.1 and WP_035453302.1)

34. L-glutamate transport via ABC system (GLUabc), EC 3.6.3.21
   ATP [cytosol] + H2O [cytosol] + L-Glutamate [extracellular space] → ADP [cytosol] + L-Glutamate [cytosol] + H+ [cytosol] + Phosphate [cytosol]
   Genes: WP_035451650.1 and WP_035455428.1

35. Glucan transport via ATP transporter (GLUCAN2abc)
   ATP [cytosol] + H2O [cytosol] + Beta-1,3/1,4-glucan (Barley, n=6, Glc beta1->3,4 Glc) [extracellular space] → ADP [cytosol] + H+ [cytosol] + Phosphate [cytosol] + Beta-1,3/1,4-glucan (Barley, n=6, Glc beta1->3,4 Glc) [cytosol]

36. Glucan transport via ATP transporter (GLUCANabc)
   ATP [cytosol] + H2O [cytosol] + Beta-1,3/1,4-glucan (Barley, n=4, Glc beta1->3,4 Glc) [extracellular space] → ADP [cytosol] + H+ [cytosol] + Phosphate [cytosol] + Beta-1,3/1,4-glucan (Barley, n=4, Glc beta1->3,4 Glc) [cytosol]

37. Na+/glutamate symport (GLUt4)
   L-Glutamate [extracellular space] + Sodium [extracellular space] → L-Glutamate [cytosol] + Sodium [cytosol]
   Genes: WP_035451263.1

38. Glycine betaine transport via proton symport, reversible (GLYBt2r)
   Glycine betaine [extracellular space] + H+ [extracellular space] ⇌ Glycine betaine [cytosol] + H+ [cytosol]

39. Sn-Glycerol 3-phosphate transport via ABC system (GLYC3Pabc), EC 3.6.3.20
   ATP [cytosol] + H2O [cytosol] + Glycerol 3-phosphate [extracellular space] → ADP [cytosol] + Glycerol 3-phosphate [cytosol] + H+ [cytosol] + Phosphate [cytosol]
   Genes: WP_035452549.1 and WP_035452552.1 and WP_035452635.1

40. Glycerol-3-phosphate : phosphate antiporter (GLYC3Pt6)
   Phosphate [cytosol] + Glycerol 3-phosphate [extracellular space] → Glycerol 3-phosphate [cytosol] + Phosphate [extracellular space]
   Genes: WP_035453380.1

41. Glycerol transport via uniport (facilitated diffusion) (GLYCt1)
   Glycerol [extracellular space] → Glycerol [cytosol]
   Genes: WP_035454357.1

42. Hexadecanoate transport via proton symport (HDCAt2pp)
   H+ [periplasm] + Hexadecanoate (n-C16:0) [periplasm] → H+ [cytosol] + Hexadecanoate (n-C16:0) [cytosol]
   Genes: WP_035453554.1

43. Mercury transport (HGt)
   Hg2+ [extracellular space] ⇌ Hg2+ [cytosol]
   Genes: WP_003582479.1

44. Hydroquinone transport inout via proton symport (HQNt6)
   H+ [extracellular space] + Hydroquinone [extracellular space] ⇌ H+ [cytosol] + Hydroquinone [cytosol]

45. Indoleacetaldehyde transport  extracellular (ID3ACALDt)
   Indole 3 acetaldehyde [cytosol] ⇌ Indole 3 acetaldehyde [extracellular space]

46. L isoleucine reversible transport via proton symport (ILEt2r)
   H+ [extracellular space] + L-Isoleucine [extracellular space] ⇌ H+ [cytosol] + L-Isoleucine [cytosol]
   Genes: WP_035456066.1

47. Inositol transport in via proton symport (INSTt2)
   H+ [extracellular space] + Myo-Inositol [extracellular space] ⇌ H+ [cytosol] + Myo-Inositol [cytosol]
   Genes: WP_081763108.1

48. Potassium transport via uniport (facilitated diffusion) (Kt1)
   Potassium [extracellular space] → Potassium [cytosol]
   Genes: WP_081763196.1

49. L leucine reversible transport via proton symport (LEUt2r)
   H+ [extracellular space] + L-Leucine [extracellular space] ⇌ H+ [cytosol] + L-Leucine [cytosol]
   Genes: WP_035456066.1

50. Laminoribiose transport via ABC-transporter (LMN2abc)
   ATP [cytosol] + H2O [cytosol] + Laminaribiose [extracellular space] → ADP [cytosol] + H+ [cytosol] + Phosphate [cytosol] + Laminaribiose [cytosol]

51. Maltose transport via ABC system (MALTabc), EC 3.6.3.19
   ATP [cytosol] + H2O [cytosol] + Maltose [extracellular space] → ADP [cytosol] + H+ [cytosol] + Maltose [cytosol] + Phosphate [cytosol]
   Genes: WP_035452546.1 and WP_035452635.1 and WP_035452636.1

52. MALTHPabc
   ATP [cytosol] + H2O [cytosol] + Maltoheptaose [extracellular space] → ADP [cytosol] + H+ [cytosol] + Maltoheptaose [cytosol] + Phosphate [cytosol]
   Genes: WP_035452546.1 and WP_035452635.1 and WP_035452636.1

53. L-methionine transport via ABC system (METabc)
   ATP [cytosol] + H2O [cytosol] + L-Methionine [extracellular space] → ADP [cytosol] + H+ [cytosol] + L-Methionine [cytosol] + Phosphate [cytosol]
   Genes: (WP_035452560.1 and WP_035452564.1 and WP_035452567.1) or (WP_035453719.1 and WP_035453721.1 and WP_035453724.1)

54. L methionine S oxide transport via ABC system (METSabc)
   ATP [cytosol] + H2O [cytosol] + L Methionine S oxide [extracellular space] → ADP [cytosol] + H+ [cytosol] + Phosphate [cytosol] + L Methionine S oxide [cytosol]
   Genes: WP_035453719.1 and WP_035453721.1 and WP_035453724.1

55. L methionine R oxide transport via ABC system (METSRabc)
   ATP [cytosol] + H2O [cytosol] + L methionine R oxide [extracellular space] → ADP [cytosol] + H+ [cytosol] + Phosphate [cytosol] + L methionine R oxide [cytosol]
   Genes: WP_035453719.1 and WP_035453721.1 and WP_035453724.1

56. Magnesium transport via ABC system (MG2abc), EC 3.6.3.2
   ATP [cytosol] + H2O [cytosol] + Magnesium [extracellular space] → ADP [cytosol] + H+ [cytosol] + Magnesium [cytosol] + Phosphate [cytosol]
   Genes: WP_035452614.1

57. Mannitol transport via PEP:Pyr PTS (MNLpts)
   Phosphoenolpyruvate [cytosol] + D-Mannitol [extracellular space] → D-Mannitol 1-phosphate [cytosol] + Pyruvate [cytosol]

58. Manganese transport in via proton symport (MNt2)
   H+ [extracellular space] + Mn2+ [extracellular space] → H+ [cytosol] + Mn2+ [cytosol]
   Genes: WP_035455657.1

59. Sodium proton antiporter (H:NA is 2) (NAt3_2)
   Sodium [cytosol] + 2 H+ [extracellular space] → 2 H+ [cytosol] + Sodium [extracellular space]
   Genes: WP_035454508.1

60. Nickel transport via ABC system (NIabc), EC 3.6.3.24
   ATP [cytosol] + H2O [cytosol] + Nickel [extracellular space] → ADP [cytosol] + H+ [cytosol] + Nickel [cytosol] + Phosphate [cytosol]
   Genes: WP_035450652.1

61. Octadecanoate transport via proton symport (OCDCAt2pp)
   H+ [periplasm] + Octadecanoate (n-C18:0) [periplasm] → H+ [cytosol] + Octadecanoate (n-C18:0) [cytosol]

62. Octadecenoate transport via proton symport (OCDCEAt2pp)
   H+ [periplasm] + Octadecenoate (n-C18:1) [periplasm] → H+ [cytosol] + Octadecenoate (n-C18:1) [cytosol]

63. Phosphate transport via ABC system (PIabc), EC 3.6.3.27
   ATP [cytosol] + H2O [cytosol] + Phosphate [extracellular space] → ADP [cytosol] + H+ [cytosol] + 2 Phosphate [cytosol]
   Genes: WP_035454733.1 or (WP_035454727.1 and WP_035454729.1 and WP_035454733.1 and WP_035455539.1)

64. QUINtex
   Quinate [extracellular space] ⇌ Quinate [periplasm]

65. Raffinose transport in via proton symport (RAFFINt2)
   H+ [extracellular space] + Raffinose [extracellular space] → H+ [cytosol] + Raffinose [cytosol]

66. D-ribose transport via ABC system (RIBabc), EC 3.6.3.17
   ATP [cytosol] + H2O [cytosol] + D-Ribose [extracellular space] → ADP [cytosol] + H+ [cytosol] + Phosphate [cytosol] + D-Ribose [cytosol]
   Genes: WP_035452546.1 and WP_035452635.1 and WP_035452636.1

67. L serine reversible transport via proton symport (SERt2r)
   H+ [extracellular space] + L-Serine [extracellular space] ⇌ H+ [cytosol] + L-Serine [cytosol]
   Genes: WP_035450697.1 or WP_052005082.1

68. Spermidine transport in via proton symport (SPMDt2pp)
   H+ [periplasm] + Spermidine [periplasm] → H+ [cytosol] + Spermidine [cytosol]

69. Sulfur diffusion (St)
   Sulfur [extracellular space] ⇌ Sulfur [cytosol]
   Genes: none (spontaneous)

70. Tartrate/succinate antiporter (TARTRt7)
   Succinate [cytosol] + L-tartrate [extracellular space] ⇌ L-tartrate [cytosol] + Succinate [extracellular space]

71. Trehalose  transport via ABC system (TREabc)
   ATP [cytosol] + H2O [cytosol] + Trehalose [extracellular space] → ADP [cytosol] + H+ [cytosol] + Phosphate [cytosol] + Trehalose [cytosol]
   Genes: WP_035452546.1 and WP_035452635.1 and WP_035452636.1

72. Tetradecanoate transport via proton symport (TTDCAt2pp)
   H+ [periplasm] + Tetradecanoate (n-C14:0) [periplasm] → H+ [cytosol] + Tetradecanoate (n-C14:0) [cytosol]

73. Urate permease (URATEt_1)
   H+ [extracellular space] + Urate [extracellular space] ⇌ H+ [cytosol] + Urate [cytosol]
   Genes: WP_035455179.1

74. L valine reversible transport via proton symport (VALt2r)
   H+ [extracellular space] + L-Valine [extracellular space] ⇌ H+ [cytosol] + L-Valine [cytosol]
   Genes: WP_035456066.1

75. Xanthine transport in via proton symport (XANt2)
   H+ [extracellular space] + Xanthine [extracellular space] → H+ [cytosol] + Xanthine [cytosol]
   Genes: WP_035450588.1 or WP_035455179.1 or WP_081762955.1

76. Xylotriose ABC transport (XYL3abc)
   ATP [cytosol] + H2O [cytosol] + Xylotriose [extracellular space] → ADP [cytosol] + H+ [cytosol] + Phosphate [cytosol] + Xylotriose [cytosol]

77. D-xylose transport via ABC system (XYLabc)
   ATP [cytosol] + H2O [cytosol] + D-Xylose [extracellular space] → ADP [cytosol] + H+ [cytosol] + Phosphate [cytosol] + D-Xylose [cytosol]
   Genes: WP_035452546.1 and WP_035452635.1 and WP_035452636.1

78. Xylobiose ABC transport (XYLBabc)
   ATP [cytosol] + H2O [cytosol] + Xylobiose [extracellular space] → ADP [cytosol] + H+ [cytosol] + Phosphate [cytosol] + Xylobiose [cytosol]

79. D-xylose transport in via proton symport (XYLt2)
   H+ [extracellular space] + D-Xylose [extracellular space] → H+ [cytosol] + D-Xylose [cytosol]
   Genes: WP_035452769.1

80. Zinc transport out via antiport (ZN2t4)
   Zinc [cytosol] + H+ [extracellular space] + Potassium [extracellular space] → H+ [cytosol] + Potassium [cytosol] + Zinc [extracellular space]
   Genes: WP_035452235.1

Genes: WP_035454903.1, WP_016373418.1, WP_035451226.1, WP_035454442.1, WP_035452235.1, WP_035451443.1, WP_035452993.1, WP_035452995.1, WP_081763144.1, WP_035453240.1, WP_035450697.1, WP_035453584.1, WP_052005082.1, WP_035455349.1, WP_035455351.1, WP_035455353.1, WP_052004967.1, WP_035452200.1, WP_035454219.1, WP_035451076.1, WP_035454094.1, WP_035454097.1, WP_035454329.1, WP_035454331.1, WP_035454395.1, WP_035451515.1, WP_035451167.1, WP_035452546.1, WP_035452635.1, WP_035452636.1, WP_035452484.1, WP_035453259.1, WP_035453260.1, WP_035453262.1, WP_035453295.1, WP_035453297.1, WP_035453300.1, WP_035453302.1, WP_035451650.1, WP_035455428.1, WP_035451263.1, WP_035452549.1, WP_035452552.1, WP_035453380.1, WP_035454357.1, WP_035453554.1, WP_003582479.1, WP_035456066.1, WP_081763108.1, WP_081763196.1, WP_035452560.1, WP_035452564.1, WP_035452567.1, WP_035453719.1, WP_035453721.1, WP_035453724.1, WP_035452614.1, WP_035455657.1, WP_035454508.1, WP_035450652.1, WP_035454733.1, WP_035454727.1, WP_035454729.1, WP_035455539.1, WP_035455179.1, WP_035450588.1, WP_081762955.1, WP_035452769.1